L-tryptophan degradation via kynurenine pathway in Metschnikowia pulcherrima

Class: Amino-acid degradation. Proteins placed by automatic annotation (unreviewed entries).

Sub-pathway: L-kynurenine from L-tryptophan
Step 2 of 2: arylformamidase (EC 3.5.1.9). Genes: BNA7 (HF325_002897, A0A8H7LED3)
  N-formyl-L-kynurenine + H2O = L-kynurenine + formate + H(+) [RHEA:13009]
